# RNA biosynthesis > RNA polymerase II-dependent transcription > transcription co-activation > TAF module shared with SAGA/TFIId complexes > component TAF9

Organism: Aquilegia oxysepala
Source: MapMan bin assignment (PLAZA 5.0)

Genes assigned to this bin (1):
- Aqoxy5G01362

Identifier: 15.3.4.1.3
Parent bin: RNA biosynthesis > RNA polymerase II-dependent transcription > transcription co-activation > TAF module shared with SAGA/TFIId complexes
